Target: Aga
Organism: Rattus norvegicus (translated from human by orthology)
Identifier: A0A8I6AL08

Regulation collected from pathway and interaction resources:
Signalling regulators without a cited paper, each activates Aga: A6K2B2, Cxcl12, Fzd1 [Cui2007, Wang]
Signalling regulators without a cited paper, each inhibits Aga: Arrb1 [Cui2007, Wang]
A0A0G2JSI8 regulates transcription of Aga [HTRIdb; PMID 20610535]
Foxp3 regulates transcription of Aga [HTRIdb; PMID 20554955]
Binding partners, no direction known: Adcy1 [Cui2007, Wang]; Adrb2 [Cui2007, Wang]; Aga [HINT, HPRD; PMID 8846222, 9737998]; Ccr3 [Cui2007, Wang]; Gnb1 [Cui2007, Wang]; Lpar3 [Cui2007, Wang]; Plcg1 [Cui2007, Wang]; S1pr1 [Cui2007, Wang]